A KEGG organism pathway
Organism: Arthrobacter alpinus A3 (Prokaryotes > Bacteria > Actinomycetota > Arthrobacter)
Genes are placed on KEGG's reference pathway by orthology. The organism may not use every step.

Reactions:
1D-myo-Inositol 3-phosphate => myo-Inositol. 1D-myo-Inositol 3-phosphate + H2O <=> myo-Inositol + Orthophosphate (R01187, EC 3.1.3.25). Catalysed by myo-inositol-1(or 4)-monophosphatase: MB46_02975, MB46_01065.
Inositol 1-phosphate => myo-Inositol. Inositol 1-phosphate + H2O <=> myo-Inositol + Orthophosphate (R01185, EC 3.1.3.25). Catalysed by myo-inositol-1(or 4)-monophosphatase: MB46_02975, MB46_01065.
myo-Inositol <=> 2,4,6/3,5-Pentahydroxycyclohexanone. myo-Inositol + NAD+ <=> 2,4,6/3,5-Pentahydroxycyclohexanone + NADH + H+ (R01183, EC 1.1.1.18). Catalysed by myo-inositol 2-dehydrogenase / D-chiro-inositol 1-dehydrogenase: MB46_00305, MB46_09790.
2,4,6/3,5-Pentahydroxycyclohexanone <=> 3D-3,5/4-Trihydroxycyclohexane-1,2-dione. 2,4,6/3,5-Pentahydroxycyclohexanone <=> 3D-3,5/4-Trihydroxycyclohexane-1,2-dione + H2O (R02782, EC 4.2.1.44). Catalysed by inosose dehydratase: MB46_00300.
3D-3,5/4-Trihydroxycyclohexane-1,2-dione => 5-Deoxy-D-glucuronate. 3D-3,5/4-Trihydroxycyclohexane-1,2-dione + H2O <=> 5-Deoxy-D-glucuronate (R08603, EC 3.7.1.22). Catalysed by 3D-(3,5/4)-trihydroxycyclohexane-1,2-dione acylhydrolase (decyclizing): MB46_00290.
5-Deoxy-D-glucuronate <=> 2-Deoxy-5-keto-D-gluconic acid (R08503, EC 5.3.1.30). Catalysed by 5-deoxy-glucuronate isomerase: MB46_00320.
2-Deoxy-5-keto-D-gluconic acid => 2-Deoxy-5-keto-D-gluconic acid 6-phosphate. 2-Deoxy-5-keto-D-gluconic acid + ATP <=> 2-Deoxy-5-keto-D-gluconic acid 6-phosphate + ADP (R05661, EC 2.7.1.92). Catalysed by 5-dehydro-2-deoxygluconokinase: MB46_00280.
3-Oxopropanoate => Acetyl-CoA. 3-Oxopropanoate + CoA + NAD+ <=> Acetyl-CoA + CO2 + NADH + H+ (R00705, EC 1.2.1.18, 1.2.1.27). Catalysed by malonate-semialdehyde dehydrogenase (acetylating) / methylmalonate-semialdehyde dehydrogenase: MB46_00295, MB46_06135.
3-Oxopropanoate => Acetyl-CoA. 3-Oxopropanoate + CoA + NADP+ <=> Acetyl-CoA + CO2 + NADPH + H+ (R00706, EC 1.2.1.18). Catalysed by malonate-semialdehyde dehydrogenase (acetylating) / methylmalonate-semialdehyde dehydrogenase: MB46_00295, MB46_06135.
Glycerone phosphate => D-Glyceraldehyde 3-phosphate. D-Glyceraldehyde 3-phosphate <=> Glycerone phosphate (R01015, EC 5.3.1.1). Catalysed by triosephosphate isomerase (TIM): MB46_05070.
1D-myo-Inositol 3-phosphate => 1-Phosphatidyl-1D-myo-inositol 3-phosphate. 1D-myo-Inositol 3-phosphate + CDP-diacylglycerol <=> 1-Phosphatidyl-1D-myo-inositol 3-phosphate + CMP (R13328, EC 2.7.8.-). Catalysed by phosphatidylinositol phosphate synthase: MB46_08715.
myo-Inositol 4-phosphate => myo-Inositol. myo-Inositol 4-phosphate + H2O <=> myo-Inositol + Orthophosphate (R01186, EC 3.1.3.25). Catalysed by myo-inositol-1(or 4)-monophosphatase: MB46_02975, MB46_01065.
D-Glucose 6-phosphate <=> 1D-myo-Inositol 3-phosphate (R07324, EC 5.5.1.4). Catalysed by myo-inositol-1-phosphate synthase: MB46_13210.
1D-chiro-Inositol <=> 1-Keto-D-chiro-inositol. 1D-chiro-Inositol + NAD+ <=> 1-Keto-D-chiro-inositol + NADH + H+ (R09951, EC 1.1.1.369). Catalysed by myo-inositol 2-dehydrogenase / D-chiro-inositol 1-dehydrogenase: MB46_00305, MB46_09790.

Name of this pathway: Inositol phosphate metabolism - Arthrobacter alpinus A3
KEGG pathway arw00562
Class: Metabolism > Carbohydrate metabolism
